Pyrimidine metabolism in Nocardia otitidiscaviarum NBRC 14405
Subsystem of EMBL GEMs Nocardia otitidiscaviarum NBRC 14405, a genome-scale metabolic model of Nocardia otitidiscaviarum NBRC 14405. It holds 3 reactions and 3 genes.
The model file names no subsystems; reactions are grouped by the subsystem or pathway that their identifiers have in BiGG, VMH, KEGG or MetaCyc, so a group may be only a fragment of its pathway.

1. DCTP deaminase (DCTPD2), EC 3.5.4.13
   CTP + H+ + H2O => Ammonium + UTP  (cytosol)
   Genes: dcd

2. ITP:cytidine 5'-phosphotransferase (ITCY), EC 2.7.1.48
   Cytidine + ITP => CMP + H+ + IDP  (cytosol)
   Genes: FOH10_RS13420 or FOH10_RS29260

3. Uridine kinase (ITP:Uridine) (URIK3), EC 2.7.1.48
   ITP + Uridine => H+ + IDP + UMP  (cytosol)
   Genes: FOH10_RS13420 or FOH10_RS29260

Genes: dcd, FOH10_RS13420, FOH10_RS29260